Organism: Cerasibacillus quisquiliarum. Proteins placed by automatic annotation (unreviewed entries).

Sub-pathway: D-glyceraldehyde 3-phosphate and glycerone phosphate from D-glucose
Step 2 of 4: glucose-6-phosphate isomerase (EC 5.3.1.9). Genes: pgi (CQU01_00050, A0A511UT42)
  alpha-D-glucose 6-phosphate = beta-D-fructose 6-phosphate [RHEA:11816]
Step 3 of 4: 6-phosphofructokinase (EC 2.7.1.11). Genes: pfkA (CQU01_17410, A0A511V165)
  beta-D-fructose 6-phosphate + ATP = beta-D-fructose 1,6-bisphosphate + ADP + H(+) [RHEA:16109]

Sub-pathway: D-glyceraldehyde 3-phosphate from glycerone phosphate
Step 1 of 1: triose-phosphate isomerase (EC 5.3.1.1). Genes: tpiA (CQU01_01080, A0A511UTE0)
  D-glyceraldehyde 3-phosphate = dihydroxyacetone phosphate [RHEA:18585]

Sub-pathway: pyruvate from D-glyceraldehyde 3-phosphate
Step 2 of 5: phosphoglycerate kinase (EC 2.7.2.3). Genes: pgk (CQU01_01090, A0A511UVB3)
  (2R)-3-phosphoglycerate + ATP = (2R)-3-phospho-glyceroyl phosphate + ADP [RHEA:14801]
Step 3 of 5: phosphoglycerate mutase (2,3-diphosphoglycerate-dependent) (EC 5.4.2.11); phosphoglycerate mutase (2,3-diphosphoglycerate-independent) (EC 5.4.2.12). Genes: gpmI (CQU01_01070, A0A511UTD8)
  (2R)-2-phosphoglycerate = (2R)-3-phosphoglycerate [RHEA:15901]
Step 4 of 5: phosphopyruvate hydratase (EC 4.2.1.11). Genes: eno (CQU01_01060, A0A511UVT9)
  (2R)-2-phosphoglycerate = phosphoenolpyruvate + H2O [RHEA:10164]
Step 5 of 5: pyruvate kinase (EC 2.7.1.40). Genes: CQU01_17400 (A0A511V2F3)
  pyruvate + ATP = phosphoenolpyruvate + ADP + H(+) [RHEA:18157]

Pathway: glycolysis (carbohydrate degradation) in Cerasibacillus quisquiliarum.
